One subsystem of Citrobacter_sedlakii_119_SEED_model (linsalrob/PyFBA), a genome-scale metabolic model of Citrobacter sedlakii: 7 reactions.
The model file names no subsystems; reactions are grouped by the subsystem or pathway that their identifiers have in BiGG, VMH, KEGG or MetaCyc, so a group may be only a fragment of its pathway.

1. sn-Glycero-3-phosphoethanolamine glycerophosphohydrolase, EC 3.1.4.2
   H2O + Glycerophosphoethanolamine -> Aminoethanol + Glycerol-3-phosphate  (cytosol)
   Genes: unknown gene

2. sn-Glycerol-3-phosphate:(acceptor) 2-oxidoreductase, EC 1.1.99.5
   FAD + Glycerol-3-phosphate <-> FADH2 + Glycerone-phosphate  (cytosol)
   Genes: unknown gene

3. sn-Glycerol-3-phosphate:NADP+ 2-oxidoreductase, EC 1.1.1.261
   NADP + Glycerol-3-phosphate <-> H+ + Glycerone-phosphate + NADPH  (cytosol)
   Genes: unknown gene

4. sn-Glycerol-3-phosphate:NAD+ 2-oxidoreductase, EC 1.1.1.8
   Glycerol-3-phosphate + NAD <-> H+ + NADH + Glycerone-phosphate  (cytosol)
   Genes: unknown gene

5. CTP:sn-glycerol-3-phosphate cytidylyltransferase, EC 2.7.7.39
   Glycerol-3-phosphate + CTP <-> PPi + CDPglycerol  (cytosol)
   Genes: unknown gene

6. Ethanolamine ammonia-lyase, EC 4.3.1.7
   Aminoethanol -> NH3 + Acetaldehyde  (cytosol)
   Genes: unknown gene

7. sn-Glycero-3-phosphocholine glycerophosphohydrolase, EC 3.1.4.2
   Glycerophosphocholine + H2O -> Glycerol-3-phosphate + Choline  (cytosol)
   Genes: unknown gene

Subsystem: Glycerophospholipid metabolism